L-valine biosynthesis in Methylogaea oryzae

Class: Amino-acid biosynthesis. Proteins placed by automatic annotation (unreviewed entries).

Sub-pathway: L-valine from pyruvate
Step 1 of 4: acetolactate synthase (EC 2.2.1.6). Genes: ilvH (MoryE10_22450, A0A8D5AKB8)
  2 pyruvate + H(+) = (2S)-2-acetolactate + CO2 [RHEA:25249]
Step 2 of 4: ketol-acid reductoisomerase (NADP(+)) (EC 1.1.1.86); ketol-acid reductoisomerase [NAD(P)(+)] (EC 1.1.1.383). Genes: ilvC (MoryE10_22440, A0A8D5AHN2)
  (2R)-2,3-dihydroxy-3-methylbutanoate + NADP(+) = (2S)-2-acetolactate + NADPH + H(+) [RHEA:22068]
  (2R,3R)-2,3-dihydroxy-3-methylpentanoate + NADP(+) = (S)-2-ethyl-2-hydroxy-3-oxobutanoate + NADPH + H(+) [RHEA:13493]
Step 3 of 4: dihydroxy-acid dehydratase (EC 4.2.1.9). Genes: ilvD (MoryE10_24100, A0A8D5AKH9)
  (2R,3R)-2,3-dihydroxy-3-methylpentanoate = (S)-3-methyl-2-oxopentanoate + H2O [RHEA:27694]
  (2R)-2,3-dihydroxy-3-methylbutanoate = 3-methyl-2-oxobutanoate + H2O [RHEA:24809]
